Amino acids and related molecules in Tranquillimonas alkanivorans DSM 19547
Subsystem of EMBL GEMs Tranquillimonas alkanivorans DSM 19547, a genome-scale metabolic model of Tranquillimonas alkanivorans DSM 19547. It holds 7 reactions and 7 genes.
The model file names no subsystems; reactions are grouped by the subsystem or pathway that their identifiers have in BiGG, VMH, KEGG or MetaCyc, so a group may be only a fragment of its pathway.

1. Dihydroxy acid dehydratase  2 3 dihydroxy 3 methylpentanoate
   (R)-2,3-Dihydroxy-3-methylpentanoate → H2O + R 2 Oxo 3 methylpentanoate  (cytosol)
   Genes: WP_093425423.1

2. Isoleucine dehydrogenase, EC 1.4.1.20, 1.4.1.9
   H2O + L-Isoleucine + NAD+ ⇌ H+ + NADH + Ammonium + R 2 Oxo 3 methylpentanoate  (cytosol)
   Genes: WP_093419979.1

3. Histidinol phosphate transaminase, EC 2.6.1.9
   L-Glutamate + 3-(Imidazol-4-yl)-2-oxopropyl phosphate → 2-Oxoglutarate + H+ + L-Histidinol phosphate  (cytosol)
   Genes: WP_093419193.1 or WP_093422979.1

4. Ornithine carbamoyltransferase, EC 2.1.3.3
   Carbamoyl phosphate + L Ornithine ⇌ L-Citrulline + H+ + Phosphate  (cytosol)
   Genes: WP_093423751.1

5. Tryptophanase  L cysteine, EC 4.4.1.1, 4.4.1.28, 4.4.1.8
   L-Cysteine + H2O → H+ + Hydrogen sulfide + Ammonium + Pyruvate  (cytosol)
   Genes: WP_093419998.1

6. L methionine S oxide reductase  trdrd, EC 1.8.4.13, 1.8.4.14
   Reduced thioredoxin + L Methionine S oxide → H2O + L-Methionine + Oxidized thioredoxin  (cytosol)
   Genes: WP_093417499.1

7. L methionine S oxide reductase  H2O2
   Hydrogen peroxide + L-Methionine → H2O + L Methionine S oxide  (cytosol)
   Genes: WP_093417499.1